Riboflavin biosynthesis in Marinobacter zhejiangensis

Class: Cofactor biosynthesis. Proteins placed by automatic annotation (unreviewed entries).

Sub-pathway: 2-hydroxy-3-oxobutyl phosphate from D-ribulose 5-phosphate
Step 1 of 1: 3,4-dihydroxy-2-butanone-4-phosphate synthase (EC 4.1.99.12). Genes: ribB (SAMN04487963_3091, A0A1I4S936)
  D-ribulose 5-phosphate = (2S)-2-hydroxy-3-oxobutyl phosphate + formate + H(+) [RHEA:18457]

Sub-pathway: 5-amino-6-(D-ribitylamino)uracil from GTP
Step 1 of 4: GTP cyclohydrolase II (EC 3.5.4.25). Genes: ribA (SAMN04487963_3551, A0A1I4TCH6)
  GTP + 4 H2O = 2,5-diamino-6-hydroxy-4-(5-phosphoribosylamino)-pyrimidine + formate + 2 phosphate + 3 H(+) [RHEA:23704]
Step 2 of 4: diaminohydroxyphosphoribosylaminopyrimidine deaminase (EC 3.5.4.26); 5-amino-6-(5-phosphoribosylamino)uracil reductase (EC 1.1.1.193). Genes: SAMN04487963_3092 (A0A1I4S9I9)
  2,5-diamino-6-hydroxy-4-(5-phosphoribosylamino)-pyrimidine + H2O + H(+) = 5-amino-6-(5-phospho-D-ribosylamino)uracil + NH4(+) [RHEA:21868]
  5-amino-6-(5-phospho-D-ribitylamino)uracil + NADP(+) = 5-amino-6-(5-phospho-D-ribosylamino)uracil + NADPH + H(+) [RHEA:17845]

Sub-pathway: riboflavin from 2-hydroxy-3-oxobutyl phosphate and 5-amino-6-(D-ribitylamino)uracil
Step 1 of 2: 6,7-dimethyl-8-ribityllumazine synthase (EC 2.5.1.78). Genes: ribH (SAMN04487963_3090, A0A1I4S9J7)
  (2S)-2-hydroxy-3-oxobutyl phosphate + 5-amino-6-(D-ribitylamino)uracil = 6,7-dimethyl-8-(1-D-ribityl)lumazine + phosphate + 2 H2O + H(+) [RHEA:26152]
